Pathway: O-Antigen repeat unit biosynthesis - Streptomyces roseirectus
KEGG pathway sroi00542
Organism: Streptomyces roseirectus (Prokaryotes > Bacteria > Actinomycetota > Streptomyces)
Derived from the reference map by orthology, which does not show that the pathway is active here.
Class: Metabolism > Glycan biosynthesis and metabolism

O-antigen is a repetitive glycan polymer synthesized as the most variable part in the lipopolysaccharide (LPS) biosynthesis (map00541). Structural diversity of O-antigen repeat units results from genetic diversity as summarized here for completely sequenced Escherichia coli genomes, many of which are for pathogenic strains.

## Genes
IAG44_18645: undecaprenyl/decaprenyl-phosphate alpha-N-acetylglucosaminyl 1-phosphate transferase [K02851; EC 2.7.8.33, 2.7.8.35]
IAG44_12455: undecaprenyl/decaprenyl-phosphate alpha-N-acetylglucosaminyl 1-phosphate transferase [K02851; EC 2.7.8.33, 2.7.8.35]
